Organism: Pseudomonas poae. Proteins placed by automatic annotation (unreviewed entries).

Sub-pathway: UDP-4-deoxy-4-formamido-beta-L-arabinose from UDP-alpha-D-glucuronate
Step 1 of 3: UDP-glucuronic acid oxidase (UDP-4-keto-hexauronic acid decarboxylating) (EC 1.1.1.305); UDP-4-amino-4-deoxy-L-arabinose formyltransferase (EC 2.1.2.13). Genes: arnA (CQZ99_14545, A0A2S9EPP0)
  UDP-alpha-D-glucuronate + NAD(+) = UDP-beta-L-threo-pentopyranos-4-ulose + CO2 + NADH [RHEA:24702]
  UDP-4-amino-4-deoxy-beta-L-arabinose + (6R)-10-formyltetrahydrofolate = UDP-4-deoxy-4-formamido-beta-L-arabinose + (6S)-5,6,7,8-tetrahydrofolate + H(+) [RHEA:24706]

Pathway: UDP-4-deoxy-4-formamido-beta-L-arabinose biosynthesis (nucleotide-sugar biosynthesis) in Pseudomonas poae.
